Organism: Caballeronia cordobensis. Proteins placed by automatic annotation (unreviewed entries).

Sub-pathway: N(2)-acetyl-L-ornithine from L-glutamate
Step 1 of 4: amino-acid N-acetyltransferase (EC 2.3.1.1). Genes: argA (AWB70_00871, A0A158FG46)
  L-glutamate + acetyl-CoA = N-acetyl-L-glutamate + CoA + H(+) [RHEA:24292]
Step 1 of 4: amino-acid N-acetyltransferase (EC 2.3.1.1); glutamate N-acetyltransferase (EC 2.3.1.35). Genes: argJ (AWB70_05858, A0A158J5H5)
  L-glutamate + acetyl-CoA = N-acetyl-L-glutamate + CoA + H(+) [RHEA:24292]
  N(2)-acetyl-L-ornithine + L-glutamate = N-acetyl-L-glutamate + L-ornithine [RHEA:15349]
Step 2 of 4: acetylglutamate kinase (EC 2.7.2.8). Genes: argB (AWB70_00438, A0A158F121)
  N-acetyl-L-glutamate + ATP = N-acetyl-L-glutamyl 5-phosphate + ADP [RHEA:14629]
Step 3 of 4: N-acetyl-gamma-glutamyl-phosphate reductase (EC 1.2.1.38). Genes: argC (AWB70_05440, A0A158IUG1), argC (AWB70_07308, A0A158JRN0)
  N-acetyl-L-glutamate 5-semialdehyde + phosphate + NADP(+) = N-acetyl-L-glutamyl 5-phosphate + NADPH + H(+) [RHEA:21588]
Step 4 of 4: acetylornithine transaminase (EC 2.6.1.11). Genes: argD (AWB70_00965, A0A158FJU1), argD (AWB70_05624, A0A158J0A4)
  N(2)-acetyl-L-ornithine + 2-oxoglutarate = N-acetyl-L-glutamate 5-semialdehyde + L-glutamate [RHEA:18049]

Sub-pathway: carbamoyl phosphate from bicarbonate
Step 1 of 1: carbamoyl-phosphate synthase (glutamine-hydrolyzing) (EC 6.3.5.5). Genes: carA (AWB70_06232, A0A158JCF7)
  hydrogencarbonate + L-glutamine + 2 ATP + H2O = carbamoyl phosphate + L-glutamate + 2 ADP + phosphate + 2 H(+) [RHEA:18633]
  L-glutamine + H2O = L-glutamate + NH4(+) [RHEA:15889]
Step 1 of 1: carbamoyl-phosphate synthase (glutamine-hydrolyzing) (EC 6.3.5.5); carbamoyl-phosphate synthase (ammonia) (EC 6.3.4.16). Genes: carB (AWB70_06233, A0A158JAY6)
  hydrogencarbonate + L-glutamine + 2 ATP + H2O = carbamoyl phosphate + L-glutamate + 2 ADP + phosphate + 2 H(+) [RHEA:18633]
  hydrogencarbonate + NH4(+) + 2 ATP = carbamoyl phosphate + 2 ADP + phosphate + 2 H(+) [RHEA:18029]

Sub-pathway: L-arginine from L-ornithine and carbamoyl phosphate
Step 1 of 3: ornithine carbamoyltransferase (EC 2.1.3.3). Genes: AWB70_06305 (A0A158JC99)
  carbamoyl phosphate + L-ornithine = L-citrulline + phosphate + H(+) [RHEA:19513]
Step 2 of 3: argininosuccinate synthase (EC 6.3.4.5). Genes: argG (AWB70_06304, A0A158JDF8)
  L-citrulline + L-aspartate + ATP = 2-(N(omega)-L-arginino)succinate + AMP + diphosphate + H(+) [RHEA:10932]
Step 3 of 3: argininosuccinate lyase (EC 4.3.2.1). Genes: argH (AWB70_05686, A0A158J1I8)
  2-(N(omega)-L-arginino)succinate = fumarate + L-arginine [RHEA:24020]

Pathway: L-arginine biosynthesis (amino-acid biosynthesis) in Caballeronia cordobensis.
